A KEGG organism pathway
Organism: Methanimicrococcus stummii (Prokaryotes > Archaea > Methanobacteriota > Methanimicrococcus)
Derived from the reference map by orthology, which does not show that the pathway is active here.

[Reaction sequence 1 (genes listed for only part of it)]
1) GTP => 2,5-Diamino-6-(5-phospho-D-ribosylamino)pyrimidin-4(3H)-one. Reaction R00425. No gene is listed for this step.
2) 2,5-Diamino-6-(5-phospho-D-ribosylamino)pyrimidin-4(3H)-one => 2,5-Diamino-6-(5-phospho-D-ribitylamino)pyrimidin-4(3H)-one. 2,5-Diamino-6-(5-phospho-D-ribosylamino)pyrimidin-4(3H)-one + NADH + H+ <=> 2,5-Diamino-6-(5-phospho-D-ribitylamino)pyrimidin-4(3H)-one + NAD+ (R09375, EC 1.1.1.302). Catalysed by 2,5-diamino-6-(ribosylamino)-4(3H)-pyrimidinone 5'-phosphate reductase: ribD2 (MmiEs2_04040). Alternatively: 2,5-Diamino-6-(5-phospho-D-ribosylamino)pyrimidin-4(3H)-one + NADPH + H+ <=> 2,5-Diamino-6-(5-phospho-D-ribitylamino)pyrimidin-4(3H)-one + NADP+ (R09376, EC 1.1.1.302). Catalysed by 2,5-diamino-6-(ribosylamino)-4(3H)-pyrimidinone 5'-phosphate reductase: ribD2.
3) 2,5-Diamino-6-(5-phospho-D-ribitylamino)pyrimidin-4(3H)-one => 5-Amino-6-(5'-phospho-D-ribitylamino)uracil. Reaction R09377. No gene is listed for this step.
4) 5-Amino-6-(5'-phospho-D-ribitylamino)uracil => 5-Amino-6-(1-D-ribitylamino)uracil. Reaction R07280. No gene is listed for this step.
5) New starting compound: D-Ribulose 5-phosphate => L-3,4-Dihydroxybutan-2-one 4-phosphate. D-Ribulose 5-phosphate <=> L-3,4-Dihydroxybutan-2-one 4-phosphate + Formate (R07281, EC 4.1.99.12). Catalysed by 3,4-dihydroxy 2-butanone 4-phosphate synthase: ribB (MmiEs2_01340).
6) 5-Amino-6-(1-D-ribitylamino)uracil + L-3,4-Dihydroxybutan-2-one 4-phosphate => 6,7-Dimethyl-8-(D-ribityl)lumazine. 5-Amino-6-(1-D-ribitylamino)uracil + L-3,4-Dihydroxybutan-2-one 4-phosphate <=> 6,7-Dimethyl-8-(D-ribityl)lumazine + 2 H2O + Orthophosphate (R04457, EC 2.5.1.78). Catalysed by 6,7-dimethyl-8-ribityllumazine synthase: ribH_1 (MmiEs2_02400).
7) 6,7-Dimethyl-8-(D-ribityl)lumazine => Riboflavin. 2 6,7-Dimethyl-8-(D-ribityl)lumazine <=> Riboflavin + 5-Amino-6-(1-D-ribitylamino)uracil (R00066, EC 2.5.1.9). Catalysed by riboflavin synthase: ribH_2 (MmiEs2_02420).
8) Riboflavin => FMN. Reaction R00549. No gene is listed for this step.
9) FMN => FAD. ATP + FMN <=> Diphosphate + FAD (R00161, EC 2.7.7.2). Catalysed by FAD synthetase: hldE (MmiEs2_04690).

[Further reactions]
Riboflavin => FMN. CTP + Riboflavin <=> CDP + FMN (R08574, EC 2.7.1.161). Catalysed by riboflavin kinase, archaea type: MmiEs2_01320.
Dimethylallyl phosphate + Reduced FMN => Prenylated FMNH2. Dimethylallyl phosphate + Reduced FMN <=> Prenylated FMNH2 + Orthophosphate (R11225, EC 2.5.1.129). Catalysed by flavin prenyltransferase: ecdB (MmiEs2_00360).
Prenol => Dimethylallyl phosphate. Prenol + ATP <=> Dimethylallyl phosphate + ADP (R12897, EC 2.7.1.-). Catalysed by hydroxyethylthiazole kinase: thiM (MmiEs2_09590).

This pathway is Riboflavin metabolism - Methanimicrococcus stummii.
KEGG pathway mees00740
Class: Metabolism > Metabolism of cofactors and vitamins
